MapMan bin: Nutrient uptake > metal homeostasis > iron > iron storage > iron transporter (PIC)
Species: Vaccinium macrocarpon
Database: MapMan bin assignment (PLAZA 5.0)
Identifier: 25.4.2.4.2
Parent bin: Nutrient uptake > metal homeostasis > iron > iron storage

Genes assigned to this bin (3):
- vmacro19448
- vmacro02006
- vmacro19524
